Photosynthesis > calvin cycle > ribulose-1,5-bisphosphat carboxylase/oxygenase (RuBisCo) activity > RuBisCo heterodimer
Glycine max, MapMan bin assignment (MapMan store resource 533)

Identifier: 1.2.1.1
Parent bin: Photosynthesis > calvin cycle > ribulose-1,5-bisphosphat carboxylase/oxygenase (RuBisCo) activity
Child terms with annotated genes: Photosynthesis > calvin cycle > ribulose-1,5-bisphosphat carboxylase/oxygenase (RuBisCo) activity > RuBisCo heterodimer > large subunit (1); Photosynthesis > calvin cycle > ribulose-1,5-bisphosphat carboxylase/oxygenase (RuBisCo) activity > RuBisCo heterodimer > small subunit (11)

Photosynthesis > calvin cycle > ribulose-1,5-bisphosphat carboxylase/oxygenase (RuBisCo) activity > RuBisCo heterodimer > large subunit (1):
- rbcL (RuBisCO large subunit)

Photosynthesis > calvin cycle > ribulose-1,5-bisphosphat carboxylase/oxygenase (RuBisCo) activity > RuBisCo heterodimer > small subunit (11):
- LOC100527679 (putative ribulose bisphosphate carboxylase small chain)
- glyma.18g296900
- RBCS1 (Ribulose bisphosphate carboxylase small chain 1, chloroplastic)
- LOC100810275 (ribulose bisphosphate carboxylase small chain 1, chloroplastic)
- glyma.18g182200
- glyma.18g182300
- glyma.08g365300
- glyma.19g046900
- glyma.19g047000
- RBCS2 (ribulose bisphosphate carboxylase small chain 1, chloroplastic-like)
- LOC547605 (ribulose-1,5-bisphosphate carboxylase small subunit rbcS2)
